Clusters of the STRING functional association network
Organism: Cyanidioschyzon merolae strain 10D

N-Glycan biosynthesis: CYME_CME091C, CYME_CMF070C, CYME_CMK108C, CYME_CMK113C, CYME_CMO226C, CYME_CMQ162C, CYME_CMS225C, CYME_CMQ309C, CYME_CMR050C, CYME_CMR461C, CYME_CMS117C, CYME_CMS169C, CYME_CMK197C, CYME_CMM191C, CYME_CMO096C, CYME_CMP066C, CYME_CME113C, CYME_CMH028C, CYME_CMQ442C, CYME_CMI301C, CYME_CMK154C, CYME_CMT168C, CYME_CMT294C, CYME_CMQ042C, CYME_CMR204C
N-Glycan biosynthesis: CYME_CME091C, CYME_CMK113C, CYME_CMQ162C, CYME_CMS225C, CYME_CMQ309C, CYME_CMR050C, CYME_CMR461C, CYME_CMS169C, CYME_CMK197C, CYME_CMO096C, CYME_CMP066C, CYME_CME113C, CYME_CMH028C, CYME_CMQ442C, CYME_CMI301C, CYME_CMT168C, CYME_CMQ042C
Oligosaccharide-lipid intermediate biosynthetic process, and Glycosyltransferase Family 4: CYME_CME091C, CYME_CMK113C, CYME_CMQ162C, CYME_CMS225C, CYME_CMQ309C, CYME_CMR050C, CYME_CMH028C, CYME_CMQ442C, CYME_CMI301C, CYME_CMT168C, CYME_CMQ042C
Oligosaccharide-lipid intermediate biosynthetic process, and Glycosyltransferase Family 4: CYME_CME091C, CYME_CMS225C, CYME_CMR050C, CYME_CMI301C, CYME_CMT168C, CYME_CMQ042C
Glucosyltransferase activity, and alpha-1,2-mannosyltransferase activity: CYME_CMK113C, CYME_CMQ162C, CYME_CMQ309C, CYME_CMH028C, CYME_CMQ442C
Oligosaccharyltransferase complex: CYME_CMF070C, CYME_CMK108C, CYME_CMO226C, CYME_CMK154C, CYME_CMT294C
Calnexin/calreticulin cycle, and Protein disulfide isomerase activity: CYME_CMC180C, CYME_CMF121C, CYME_CMI213C, CYME_CMK015C, CYME_CMM326C, CYME_CMA106C, CYME_CMC022C, CYME_CMK278C, CYME_CML320C, CYME_CMM079C, CYME_CMM082C, CYME_CMM202C, CYME_CMN111C, CYME_CMN288C, CYME_CMQ459C
Protein disulfide isomerase activity, and Thiol oxidase activity: CYME_CMC180C, CYME_CMI213C, CYME_CMC022C, CYME_CMK278C, CYME_CMN111C
3 exoribonuclease family, domain 2, and S1 domain: CYME_CMI212C, CYME_CMQ324C, CYME_CMR118C, CYME_CMH146C, CYME_CMK228C
N-glycan processing: CYME_CMF121C, CYME_CMA106C, CYME_CMM082C, CYME_CMM202C, CYME_CMN288C
Mixed, incl. Nucleotide-sugar metabolic process, and Gfo/Idh/MocA-like oxidoreductase, C-terminal: CYME_CMF136C, CYME_CMH255C, CYME_CMJ313C, CYME_CML145C, CYME_CMN006C, CYME_CMO003C, CYME_CMO306C, CYME_CMP192C, CYME_CMR075C, CYME_CMS020C, CYME_CMS193C, CYME_CME031C, CYME_CMF166C, CYME_CMK085C, CYME_CMN004C, CYME_CMP158C, CYME_CMB031C, CYME_CMR244C, CYME_CMR475C, CYME_CMF086C, CYME_CMP190C, CYME_CMQ030C, CYME_CMQ201C, CYME_CMR398C, CYME_CMJ314C, CYME_CMK120C, CYME_CMM017C, CYME_CMA041C, CYME_CMN031C, CYME_CMD099C, CYME_CME136C, CYME_CMH095C, CYME_CMS308C, CYME_CML005C, CYME_CMT471C, CYME_CMN198C, CYME_CMO272C, CYME_CMQ005C, CYME_CMR012C, CYME_CMR036C, CYME_CMT085C, CYME_CMT573C
Nucleotide-sugar metabolic process, and Galactose metabolic process: CYME_CMF136C, CYME_CMJ313C, CYME_CML145C, CYME_CMN006C, CYME_CMO003C, CYME_CMO306C, CYME_CMP192C, CYME_CMR075C, CYME_CMS020C, CYME_CMS193C, CYME_CMF166C, CYME_CMK085C, CYME_CMN004C, CYME_CMP158C, CYME_CMB031C, CYME_CMR244C, CYME_CMQ030C, CYME_CMR398C, CYME_CMJ314C, CYME_CMM017C, CYME_CMA041C, CYME_CMN031C, CYME_CMD099C, CYME_CME136C, CYME_CMS308C, CYME_CML005C, CYME_CMT471C, CYME_CMN198C, CYME_CMO272C, CYME_CMQ005C, CYME_CMR012C, CYME_CMT085C, CYME_CMT573C
Amino sugar and nucleotide sugar metabolism, and dTDP-glucose 4,6-dehydratase: CYME_CMJ313C, CYME_CML145C, CYME_CMN006C, CYME_CMO003C, CYME_CMO306C, CYME_CMR075C, CYME_CMF166C, CYME_CMK085C, CYME_CMN004C, CYME_CMB031C, CYME_CMR244C, CYME_CMQ030C, CYME_CMJ314C, CYME_CMM017C, CYME_CMA041C, CYME_CMD099C, CYME_CME136C, CYME_CMS308C, CYME_CML005C, CYME_CMT471C, CYME_CMN198C, CYME_CMQ005C, CYME_CMR012C, CYME_CMT573C
Amino sugar and nucleotide sugar metabolism, and dTDP-glucose 4,6-dehydratase: CYME_CMJ313C, CYME_CML145C, CYME_CMN006C, CYME_CMO003C, CYME_CMR075C, CYME_CMN004C, CYME_CMB031C, CYME_CMQ030C, CYME_CMJ314C, CYME_CMM017C, CYME_CMA041C, CYME_CME136C, CYME_CMS308C, CYME_CML005C, CYME_CMT471C, CYME_CMN198C, CYME_CMQ005C, CYME_CMR012C, CYME_CMT573C
Mixed, incl. Galactose metabolic process, and UDP binding domain: CYME_CML145C, CYME_CMO003C, CYME_CMR075C, CYME_CMB031C, CYME_CMQ030C, CYME_CMA041C, CYME_CME136C, CYME_CMS308C, CYME_CMT471C, CYME_CMN198C, CYME_CMR012C, CYME_CMT573C
Galactose metabolic process: CYME_CMQ030C, CYME_CMA041C, CYME_CMN198C, CYME_CMR012C, CYME_CMT573C
Polyketide sugar unit biosynthesis: CYME_CMJ313C, CYME_CMN006C, CYME_CMJ314C, CYME_CMM017C, CYME_CML005C, CYME_CMQ005C
Amino sugar biosynthetic process: CYME_CMS020C, CYME_CMS193C, CYME_CMN031C, CYME_CMO272C, CYME_CMT085C
Inositol biosynthetic process: CYME_CMH255C, CYME_CMP190C, CYME_CMQ201C, CYME_CMH095C, CYME_CMR036C
Mixed, incl. Starch and sucrose metabolism, and Amino acid transport across the plasma membrane: CYME_CME062C, CYME_CMH047C, CYME_CMH100C, CYME_CMP078C, CYME_CMQ350C, CYME_CMH144C, CYME_CMO167C, CYME_CMP017C, CYME_CMP219C, CYME_CMQ120C, CYME_CMC186C, CYME_CMD033C, CYME_CMR358C, CYME_CMS178C, CYME_CMG174C, CYME_CMJ087C, CYME_CMN097C, CYME_CMO053C, CYME_CMP352C, CYME_CMB158C, CYME_CMG051C, CYME_CMG210C, CYME_CMS197C, CYME_CMI293C, CYME_CMT165C, CYME_CMK074C, CYME_CMM173C, CYME_CMQ128C, CYME_CMQ148C, CYME_CMR099C, CYME_CMR346C, CYME_CMI294C, CYME_CMJ262C, CYME_CMT478C, CYME_CMM317C, CYME_CMP300C, CYME_CMR055C, CYME_CMR064C, CYME_CMT204C, ycf82
Starch and sucrose metabolism, and Amino acid transport across the plasma membrane: CYME_CME062C, CYME_CMH100C, CYME_CMQ350C, CYME_CMH144C, CYME_CMP219C, CYME_CMQ120C, CYME_CMD033C, CYME_CMR358C, CYME_CMS178C, CYME_CMG174C, CYME_CMJ087C, CYME_CMN097C, CYME_CMO053C, CYME_CMP352C, CYME_CMB158C, CYME_CMG051C, CYME_CMG210C, CYME_CMS197C, CYME_CMI293C, CYME_CMT165C, CYME_CMK074C, CYME_CMQ128C, CYME_CMQ148C, CYME_CMR099C, CYME_CMR346C, CYME_CMI294C, CYME_CMJ262C, CYME_CMT478C, CYME_CMM317C, CYME_CMP300C, CYME_CMR055C, CYME_CMT204C, ycf82
Starch and sucrose metabolism, and Synthesis of glycosylphosphatidylinositol (GPI): CYME_CMH100C, CYME_CMQ350C, CYME_CMH144C, CYME_CMP219C, CYME_CMR358C, CYME_CMS178C, CYME_CMG174C, CYME_CMJ087C, CYME_CMN097C, CYME_CMO053C, CYME_CMP352C, CYME_CMG051C, CYME_CMS197C, CYME_CMI293C, CYME_CMK074C, CYME_CMQ128C, CYME_CMQ148C, CYME_CMR346C, CYME_CMI294C, CYME_CMJ262C, CYME_CMT204C, ycf82
Glycogen metabolism, and Synthesis of glycosylphosphatidylinositol (GPI): CYME_CMH144C, CYME_CMR358C, CYME_CMG174C, CYME_CMJ087C, CYME_CMP352C, CYME_CMG051C, CYME_CMS197C, CYME_CMQ128C, CYME_CMR346C, CYME_CMI294C, CYME_CMJ262C, CYME_CMT204C, ycf82
Starch binding, and Glucan biosynthetic process: CYME_CMJ087C, CYME_CMP352C, CYME_CMS197C, CYME_CMI294C, CYME_CMT204C
Trehalose metabolic process: CYME_CMH100C, CYME_CMP219C, CYME_CMN097C, CYME_CMI293C, CYME_CMQ148C
Amino acid transport across the plasma membrane, and Amino acid/polyamine transporter I: CYME_CME062C, CYME_CMQ120C, CYME_CMD033C, CYME_CMB158C, CYME_CMG210C, CYME_CMT165C, CYME_CMR099C, CYME_CMT478C, CYME_CMM317C, CYME_CMP300C, CYME_CMR055C
Amino acid transport across the plasma membrane: CYME_CMQ120C, CYME_CMD033C, CYME_CMT165C, CYME_CMM317C, CYME_CMR055C
Translation initiation factor activity, and RWD domain: CYME_CMC106C, CYME_CMH060C, CYME_CMP265C, CYME_CMP304C, CYME_CMR140C, CYME_CMT272C, CYME_CMD182C, CYME_CMH059C, CYME_CMH126C, CYME_CMK285C, CYME_CMN123C, CYME_CMQ146C, CYME_CMF125C, CYME_CMG133C, CYME_CMH058C, CYME_CMT321C, CYME_CMM014C, CYME_CMN050C, CYME_CMN210C, CYME_CMQ285C, CYME_CMQ348C, CYME_CMR269C, CYME_CMS102C, CYME_CMH061C, CYME_CMH159C, CYME_CMH194C, CYME_CMS354C, CYME_CMK064C, CYME_CMC064C, CYME_CMQ117C, CYME_CMR374C, CYME_CMJ108C, CYME_CMJ286C, CYME_CMK028C, CYME_CMT047C, CYME_CMO260C, CYME_CMO267C, CYME_CMR397C, CYME_CMS073C
Isopenicillin N synthase-like superfamily, and Other glycan degradation: CYME_CMH047C, CYME_CMP078C, CYME_CMC186C, CYME_CMM173C, CYME_CMR064C
Glycerophospholipid metabolism, and Glycerolipid metabolic process: CYME_CMD113C, CYME_CMJ021C, CYME_CMJ049C, CYME_CMJ132C, CYME_CML197C, CYME_CMN196C, CYME_CMO357C, CYME_CMP142C, CYME_CMQ199C, CYME_CMR476C, CYME_CMR488C, CYME_CMS008C, CYME_CMT459C, CYME_CME186C, CYME_CMF133C, CYME_CMF185C, CYME_CMK067C, CYME_CMK183C, CYME_CMK217C, CYME_CML191C, CYME_CML209C, CYME_CMM125C, CYME_CMA017C, CYME_CMR015C, CYME_CMR252C, CYME_CME109C, CYME_CMI096C, CYME_CMI139C, CYME_CMI271C, CYME_CMJ027C, CYME_CMK243C, CYME_CMM311C, CYME_CMP111C, CYME_CME100C, CYME_CMR095C, CYME_CMR130C, CYME_CMJ162C, CYME_CMJ173C, CYME_CMK069C, CYME_CMA134C, CYME_CMB154C, CYME_CMF090C, CYME_CMG147C, CYME_CMR054C, CYME_CMJ134C, CYME_CMN061C, CYME_CMN215C, CYME_CMQ308C, CYME_CMQ394C, CYME_CMS052C, CYME_CMS228C
Glycerophospholipid metabolism, and ANL, N-terminal domain: CYME_CMD113C, CYME_CMJ021C, CYME_CMJ049C, CYME_CML197C, CYME_CMN196C, CYME_CMO357C, CYME_CMP142C, CYME_CMQ199C, CYME_CMR476C, CYME_CMR488C, CYME_CMS008C, CYME_CMT459C, CYME_CME186C, CYME_CMF133C, CYME_CMF185C, CYME_CMK067C, CYME_CMK217C, CYME_CML191C, CYME_CML209C, CYME_CMM125C, CYME_CMA017C, CYME_CMR015C, CYME_CME109C, CYME_CMI096C, CYME_CMI139C, CYME_CMI271C, CYME_CMJ027C, CYME_CMK243C, CYME_CMM311C, CYME_CMP111C, CYME_CMR095C, CYME_CMR130C, CYME_CMJ173C, CYME_CMK069C, CYME_CMA134C, CYME_CMB154C, CYME_CMF090C, CYME_CMG147C, CYME_CMR054C, CYME_CMJ134C, CYME_CMN061C, CYME_CMN215C, CYME_CMQ308C, CYME_CMQ394C, CYME_CMS052C, CYME_CMS228C
Glycerolipid metabolism, and Alditol phosphate metabolic process: CYME_CMD113C, CYME_CMJ049C, CYME_CML197C, CYME_CMO357C, CYME_CMQ199C, CYME_CMR476C, CYME_CMR488C, CYME_CMT459C, CYME_CME186C, CYME_CMF185C, CYME_CMK067C, CYME_CMK217C, CYME_CML209C, CYME_CMA017C, CYME_CMR015C, CYME_CMI096C, CYME_CMI139C, CYME_CMI271C, CYME_CMJ027C, CYME_CMJ173C, CYME_CMK069C, CYME_CMG147C, CYME_CMR054C, CYME_CMN061C, CYME_CMQ308C, CYME_CMS228C
Glycerolipid metabolism, and Alditol phosphate metabolic process: CYME_CMD113C, CYME_CMO357C, CYME_CMQ199C, CYME_CMR476C, CYME_CMR488C, CYME_CMF185C, CYME_CMK067C, CYME_CMK217C, CYME_CML209C, CYME_CMA017C, CYME_CMR015C, CYME_CMI096C, CYME_CMI139C, CYME_CMI271C, CYME_CMJ027C, CYME_CMJ173C, CYME_CMK069C, CYME_CMR054C, CYME_CMN061C, CYME_CMQ308C
Synthesis of PA, and MBOAT, membrane-bound O-acyltransferase family: CYME_CMD113C, CYME_CMR476C, CYME_CMF185C, CYME_CMK217C, CYME_CMA017C, CYME_CMI139C, CYME_CMJ027C, CYME_CMQ308C
Formation of cytoplasmic translation initiation complex, and ISG15 antiviral mechanism: CYME_CMC106C, CYME_CMH060C, CYME_CMP265C, CYME_CMR140C, CYME_CMH059C, CYME_CMH126C, CYME_CMK285C, CYME_CMQ146C, CYME_CMF125C, CYME_CMG133C, CYME_CMH058C, CYME_CMT321C, CYME_CMN050C, CYME_CMQ285C, CYME_CMQ348C, CYME_CMS102C, CYME_CMH159C, CYME_CMS354C, CYME_CMC064C, CYME_CMQ117C, CYME_CMR374C, CYME_CMJ286C, CYME_CMK028C, CYME_CMO260C, CYME_CMO267C, CYME_CMS073C
Formation of cytoplasmic translation initiation complex, and UVR domain superfamily: CYME_CMC106C, CYME_CMH060C, CYME_CMP265C, CYME_CMR140C, CYME_CMH059C, CYME_CMH126C, CYME_CMK285C, CYME_CMQ146C, CYME_CMG133C, CYME_CMH058C, CYME_CMT321C, CYME_CMQ285C, CYME_CMS102C, CYME_CMH159C, CYME_CMS354C, CYME_CMC064C, CYME_CMQ117C, CYME_CMO260C
Glycerolipid metabolism: CYME_CMQ199C, CYME_CMR015C, CYME_CMI271C, CYME_CMK069C, CYME_CMR054C
AMP-binding, conserved site, and Serine aminopeptidase, S33: CYME_CMJ049C, CYME_CML197C, CYME_CMT459C, CYME_CME186C, CYME_CMG147C, CYME_CMS228C
Glycerophospholipid biosynthesis: CYME_CMJ021C, CYME_CMN196C, CYME_CMP142C, CYME_CMS008C, CYME_CMF133C, CYME_CML191C, CYME_CMM125C, CYME_CME109C, CYME_CMK243C, CYME_CMM311C, CYME_CMP111C, CYME_CMR095C, CYME_CMR130C, CYME_CMA134C, CYME_CMB154C, CYME_CMF090C, CYME_CMJ134C, CYME_CMN215C, CYME_CMQ394C, CYME_CMS052C
Mixed, incl. Phosphatidylglycerol metabolic process, and Lysophospholipid acyltransferase activity: CYME_CMJ021C, CYME_CMN196C, CYME_CMP142C, CYME_CMS008C, CYME_CML191C, CYME_CMM125C, CYME_CME109C, CYME_CMM311C, CYME_CMR095C, CYME_CMR130C, CYME_CMB154C, CYME_CMJ134C, CYME_CMN215C, CYME_CMQ394C
